Organism: Bacillus anthracis Ames, genome GCF_000007845.1 (Bacilli); 9 of 10 orthologous groups of one pathway present.

- PyrB, Asparta (COG0540; Hte carbamoyltransferase, catalytic subunit): BA_RS18935 (WP_000018849.1, 304 aa)
- AllB, Dihydroorotase (COG0044; EC 3.5.2.3): BA_RS18930 (WP_001108379.1, 428 aa)
  (S)-dihydroorotate + H2O = N-carbamoyl-L-aspartate + H(+)
- PyrD, Dihydroorotate dehydrogenase (COG0167; EC 1.3.5.2): BA_RS18910 (WP_001081057.1, 309 aa)
  (S)-dihydroorotate + a quinone = orotate + a quinol
- PyrE, Orotate phosphoribosyltransferase (COG0461; EC 2.4.2.10): BA_RS18900 (WP_000711466.1, 210 aa)
  orotidine 5'-phosphate + diphosphate = orotate + 5-phospho-alpha-D-ribose 1-diphosphate
- PyrF, Orotidine-5'-phosphate decarboxylase (COG0284; EC 4.1.1.23): BA_RS18905 (WP_000083503.1, 238 aa)
  orotidine 5'-phosphate + H(+) = UMP + CO2
- Adk, Adenylate kinase (COG0563; EC 2.7.4.3): BA_RS00715 (WP_001048992.1, 216 aa), BA_RS13340 (WP_000720568.1, 172 aa)
  AMP + ATP = 2 ADP
- PyrH, Uridylate kinase (COG0528; EC 2.7.4.22): BA_RS08745 (WP_001248056.1, 247 aa), BA_RS18610 (WP_000042663.1, 240 aa)
  UMP + ATP = UDP + ADP
- Ndk, Nucleoside diphosphate kinase (COG0105; EC 2.7.4.6): BA_RS07545 (WP_000415887.1, 148 aa)
  (1) a ribonucleoside 5'-diphosphate + ATP = a ribonucleoside 5'-triphosphate + ADP. (2) a 2'-deoxyribonucleoside 5'-diphosphate + ATP = a 2'-deoxyribonucleoside 5'-triphosphate + ADP
- PyrG, CTP synthase (UTP-ammonia lyase) (COG0504; EC 6.3.4.2): BA_RS26310 (WP_000170456.1, 535 aa)
  UTP + L-glutamine + ATP + H2O = CTP + L-glutamate + ADP + phosphate + 2 H(+)
Not found in this genome: PyrC (COG0418)

Pathway or system: Pyrimidine biosynthesis.
